# Caprolactam degradation - Novacetimonas hansenii
KEGG pathway kha00930
Organism: Novacetimonas hansenii (Prokaryotes > Bacteria > Alphaproteobacteria > Novacetimonas)
Derived from the reference map by orthology, which does not show that the pathway is active here.
Class: Metabolism > Xenobiotics biodegradation and metabolism

## Reactions
epsilon-Caprolactone => 6-Hydroxyhexanoic acid. epsilon-Caprolactone + H2O <=> 6-Hydroxyhexanoic acid (R03751, EC 3.1.1.17). Catalysed by gluconolactonase: IFJ82_02055.
6-Hydroxyhexanoic acid => Adipate semialdehyde. 6-Hydroxyhexanoic acid + NADP+ <=> Adipate semialdehyde + NADPH + H+ (R05231, EC 1.1.1.2). Catalysed by alcohol dehydrogenase (NADP+): IFJ82_14535.
